Calvin cycle in Acuticoccus sediminis

Class: Carbohydrate biosynthesis. Proteins placed by automatic annotation (unreviewed entries).

Member: fructose-bisphosphate aldolase (EC 4.1.2.13). Genes: fba (DLJ53_16490, A0A8B2NTN1)
  beta-D-fructose 1,6-bisphosphate = D-glyceraldehyde 3-phosphate + dihydroxyacetone phosphate [RHEA:14729]
